Prostaglandin biosynthesis in Otus sunia

Class: Lipid metabolism. Proteins placed by automatic annotation (unreviewed entries).

Member. Genes: ENSOSUG00000001022.1 (A0A8C8A8K7)
  (9Z,12Z)-octadecadienoate + AH2 + O2 = (9R)-hydroxy-(10E,12Z)-octadecadienoate + A + H2O [RHEA:75447]
  (9Z,12Z)-octadecadienoate + AH2 + O2 = (9S)-hydroxy-(10E,12Z)-octadecadienoate + A + H2O [RHEA:75459]
  (9Z,12Z)-octadecadienoate + AH2 + O2 = (13S)-hydroxy-(9Z,11E)-octadecadienoate + A + H2O [RHEA:75451]
  (9Z,12Z)-octadecadienoate + AH2 + O2 = (13R)-hydroxy-(9Z,11E)-octadecadienoate + A + H2O [RHEA:75455]
Member. Genes: ENSOSUG00000013157.1 (A0A8C8BGM3)
  (9Z,12Z)-octadecadienoate + AH2 + O2 = (9S)-hydroxy-(10E,12Z)-octadecadienoate + A + H2O [RHEA:75459]
  (9Z,12Z)-octadecadienoate + AH2 + O2 = (9R)-hydroxy-(10E,12Z)-octadecadienoate + A + H2O [RHEA:75447]
  (9Z,12Z)-octadecadienoate + AH2 + O2 = (13S)-hydroxy-(9Z,11E)-octadecadienoate + A + H2O [RHEA:75451]
  (9Z,12Z)-octadecadienoate + AH2 + O2 = (13R)-hydroxy-(9Z,11E)-octadecadienoate + A + H2O [RHEA:75455]
Member. Genes: ENSOSUG00000001022.1 (A0A8C8A7J3)
  (9Z,12Z)-octadecadienoate + AH2 + O2 = (9S)-hydroxy-(10E,12Z)-octadecadienoate + A + H2O [RHEA:75459]
  (9Z,12Z)-octadecadienoate + AH2 + O2 = (13S)-hydroxy-(9Z,11E)-octadecadienoate + A + H2O [RHEA:75451]
  (9Z,12Z)-octadecadienoate + AH2 + O2 = (13R)-hydroxy-(9Z,11E)-octadecadienoate + A + H2O [RHEA:75455]
  (9Z,12Z)-octadecadienoate + AH2 + O2 = (9R)-hydroxy-(10E,12Z)-octadecadienoate + A + H2O [RHEA:75447]
